Tetrahydrofolate biosynthesis in Acetitomaculum ruminis DSM 5522

Class: Cofactor biosynthesis. Proteins placed by automatic annotation (unreviewed entries).

Sub-pathway: 2-amino-4-hydroxy-6-hydroxymethyl-7,8-dihydropteridine diphosphate from 7,8-dihydroneopterin triphosphate
Step 4 of 4: 2-amino-4-hydroxy-6-hydroxymethyldihydropteridine diphosphokinase (EC 2.7.6.3); dihydroneopterin aldolase (EC 4.1.2.25). Genes: SAMN05216249_107133 (A0A1I0XSI3)
  6-hydroxymethyl-7,8-dihydropterin + ATP = (7,8-dihydropterin-6-yl)methyl diphosphate + AMP + H(+) [RHEA:11412]
  7,8-dihydroneopterin = 6-hydroxymethyl-7,8-dihydropterin + glycolaldehyde [RHEA:10540]

Sub-pathway: 7,8-dihydrofolate from 2-amino-4-hydroxy-6-hydroxymethyl-7,8-dihydropteridine diphosphate and 4-aminobenzoate
Step 1 of 2: dihydropteroate synthase (EC 2.5.1.15). Genes: SAMN05216249_107132 (A0A1I0XVT3)
  (7,8-dihydropterin-6-yl)methyl diphosphate + 4-aminobenzoate = 7,8-dihydropteroate + diphosphate [RHEA:19949]

Sub-pathway: 5,6,7,8-tetrahydrofolate from 7,8-dihydrofolate
Step 1 of 1: dihydrofolate reductase (EC 1.5.1.3). Genes: SAMN05216249_102160 (A0A1I0VSW1)
  (6S)-5,6,7,8-tetrahydrofolate + NADP(+) = 7,8-dihydrofolate + NADPH + H(+) [RHEA:15009]
